# Glycolysis / Gluconeogenesis - Pongo abelii (Sumatran orangutan)
KEGG pathway pon00010
Organism: Pongo abelii (Sumatran orangutan) (Eukaryotes > Animals > Mammals > Primates)
Genes are placed on KEGG's reference pathway by orthology. The organism may not use every step.
Class: Metabolism > Carbohydrate metabolism

Glycolysis is the process of converting glucose into pyruvate and generating small amounts of ATP (energy) and NADH (reducing power). It is a central pathway that produces important precursor metabolites: six-carbon compounds of glucose-6P and fructose-6P and three-carbon compounds of glycerone-P, glyceraldehyde-3P, glycerate-3P, phosphoenolpyruvate, and pyruvate. Acetyl-CoA, another important precursor metabolite, is produced by oxidative decarboxylation of pyruvate. When the enzyme genes of this pathway are examined in completely sequenced genomes, the reaction steps of three-carbon compounds from glycerone-P to pyruvate form a conserved core module, which is found in almost all organisms and which sometimes contains operon structures in bacterial genomes. Gluconeogenesis is a synthesis pathway of glucose from noncarbohydrate precursors. It is essentially a reversal of glycolysis with minor variations of alternative paths.

Glycolysis (Embden-Meyerhof pathway), glucose => pyruvate (module M00001, complete in this genome):
1) alpha-D-Glucose => alpha-D-Glucose 6-phosphate. ATP + alpha-D-Glucose <=> ADP + alpha-D-Glucose 6-phosphate (R01786, EC 2.7.1.1, 2.7.1.2). Catalysed by hexokinase: HK2 (100460834), HKDC1 (100433183), HK3 (100458288), HK1 (100172246); glucokinase: GCK (100459152). Alternatively: alpha-D-Glucose + ADP <=> alpha-D-Glucose 6-phosphate + AMP (R09085, EC 2.7.1.147). Catalysed by ADP-dependent glucokinase: ADPGK (100173850).
2) alpha-D-Glucose 6-phosphate <=> D-Fructose 6-phosphate (R13199, EC 5.3.1.9). Catalysed by glucose-6-phosphate isomerase: GPI (100174006).
3) D-Fructose 6-phosphate => D-Fructose 1,6-bisphosphate. ATP + D-Fructose 6-phosphate <=> ADP + D-Fructose 1,6-bisphosphate (R00756, EC 2.7.1.11). Catalysed by 6-phosphofructokinase 1: PFKP (100173619), PFKM (100172585), PFKL (100173235).
4) D-Fructose 1,6-bisphosphate <=> Glycerone phosphate + D-Glyceraldehyde 3-phosphate (R01068, EC 4.1.2.13). Catalysed by fructose-bisphosphate aldolase, class I: ALDOC (100446169), ALDOB (100174217), ALDOA (100174098).
5) Glycerone phosphate <=> D-Glyceraldehyde 3-phosphate. D-Glyceraldehyde 3-phosphate <=> Glycerone phosphate (R01015, EC 5.3.1.1). Catalysed by triosephosphate isomerase (TIM): TPI1 (100172948).
6) D-Glyceraldehyde 3-phosphate <=> 3-Phospho-D-glyceroyl phosphate. D-Glyceraldehyde 3-phosphate + Orthophosphate + NAD+ <=> 3-Phospho-D-glyceroyl phosphate + NADH + H+ (R01061, EC 1.2.1.12). Catalysed by glyceraldehyde 3-phosphate dehydrogenase (phosphorylating): GAPDH (100172694); glyceraldehyde-3-phosphate dehydrogenase (phosphorylating), spermatogenic: GAPDHS (100433723).
7) 3-Phospho-D-glyceroyl phosphate <=> 3-Phospho-D-glycerate. ATP + 3-Phospho-D-glycerate <=> ADP + 3-Phospho-D-glyceroyl phosphate (R01512, EC 2.7.2.3). Catalysed by phosphoglycerate kinase: PGK2 (100434395), PGK1 (100174172).
8) 3-Phospho-D-glycerate <=> 2-Phospho-D-glycerate. 2-Phospho-D-glycerate <=> 3-Phospho-D-glycerate (R01518, EC 5.4.2.11). Catalysed by 2,3-bisphosphoglycerate-dependent phosphoglycerate mutase: PGAM2 (100462476), PGAM1 (100174215), 100435315, 100432151; bisphosphoglycerate/phosphoglycerate mutase: BPGM (100445966).
9) 2-Phospho-D-glycerate <=> Phosphoenolpyruvate. 2-Phospho-D-glycerate <=> Phosphoenolpyruvate + H2O (R00658, EC 4.2.1.11). Catalysed by enolase 1/2/3: ENO3 (100461201), ENO1 (100173448), ENO2 (100172745); enolase 4: ENO4 (100446869).
10) Phosphoenolpyruvate => Pyruvate. ATP + Pyruvate <=> ADP + Phosphoenolpyruvate (R00200, EC 2.7.1.40). Catalysed by pyruvate kinase: PKM (100174114); pyruvate kinase isozymes R/L: PKLR (100435140).

Gluconeogenesis, oxaloacetate => fructose-6P (module M00003, complete in this genome):
1) Oxaloacetate => Phosphoenolpyruvate. GTP + Oxaloacetate <=> GDP + Phosphoenolpyruvate + CO2 (R00431, EC 4.1.1.32). Catalysed by phosphoenolpyruvate carboxykinase (GTP): PCK2 (100172601), PCK1 (100173760). Alternatively: ITP + Oxaloacetate <=> IDP + Phosphoenolpyruvate + CO2 (R00726, EC 4.1.1.32). Catalysed by phosphoenolpyruvate carboxykinase (GTP): PCK2, PCK1.
2) Phosphoenolpyruvate <=> 2-Phospho-D-glycerate. Reaction R00658 (ENO3, ENO1, ENO2, ENO4), as in step 9 of module M00001.
3) 2-Phospho-D-glycerate <=> 3-Phospho-D-glycerate. Reaction R01518 (PGAM2, PGAM1, 100435315, 100432151, BPGM), as in step 8 of module M00001.
4) 3-Phospho-D-glycerate <=> 3-Phospho-D-glyceroyl phosphate. Reaction R01512 (PGK2, PGK1), as in step 7 of module M00001.
5) 3-Phospho-D-glyceroyl phosphate <=> D-Glyceraldehyde 3-phosphate. Reaction R01061 (GAPDH, GAPDHS), as in step 6 of module M00001.
6) D-Glyceraldehyde 3-phosphate <=> Glycerone phosphate. Reaction R01015 (TPI1), as in step 5 of module M00001.
7) Glycerone phosphate + D-Glyceraldehyde 3-phosphate <=> D-Fructose 1,6-bisphosphate. Reaction R01068 (ALDOC, ALDOB, ALDOA), as in step 4 of module M00001.
8) D-Fructose 1,6-bisphosphate => D-Fructose 6-phosphate. D-Fructose 1,6-bisphosphate + H2O <=> D-Fructose 6-phosphate + Orthophosphate (R00762, EC 3.1.3.11). Catalysed by fructose-1,6-bisphosphatase I: FBP2 (100455787), FBP1 (100456152).

Pyruvate oxidation, pyruvate => acetyl-CoA (module M00307, complete in this genome):
1) Pyruvate + Thiamin diphosphate => 2-(alpha-Hydroxyethyl)thiamine diphosphate. Pyruvate + Thiamin diphosphate <=> 2-(alpha-Hydroxyethyl)thiamine diphosphate + CO2 (R00014, EC 1.2.4.1). Catalysed by pyruvate dehydrogenase E1 component subunit alpha: PDHA1 (100174745), PDHA2 (100443483); pyruvate dehydrogenase E1 component subunit beta: PDHB (100171772).
2) 2-(alpha-Hydroxyethyl)thiamine diphosphate + Enzyme N6-(lipoyl)lysine <=> [Dihydrolipoyllysine-residue acetyltransferase] S-acetyldihydrolipoyllysine + Thiamin diphosphate (R03270, EC 1.2.4.1). Catalysed by pyruvate dehydrogenase E1 component subunit alpha: PDHA1, PDHA2; pyruvate dehydrogenase E1 component subunit beta: PDHB.
3) [Dihydrolipoyllysine-residue acetyltransferase] S-acetyldihydrolipoyllysine <=> Acetyl-CoA + Enzyme N6-(dihydrolipoyl)lysine. Acetyl-CoA + Enzyme N6-(dihydrolipoyl)lysine <=> CoA + [Dihydrolipoyllysine-residue acetyltransferase] S-acetyldihydrolipoyllysine (R02569, EC 2.3.1.12). Catalysed by pyruvate dehydrogenase E2 component (dihydrolipoyllysine-residue acetyltransferase): DLAT (100431805).
* Alternative to steps 1-3: Pyruvate => Acetyl-CoA. Pyruvate + CoA + NAD+ <=> Acetyl-CoA + CO2 + NADH + H+ (R00209, EC 1.2.1.104). Catalysed by pyruvate dehydrogenase E1 component subunit alpha: PDHA1, PDHA2; pyruvate dehydrogenase E1 component subunit beta: PDHB; dihydrolipoyl dehydrogenase: DLD (100189862); pyruvate dehydrogenase E2 component (dihydrolipoyllysine-residue acetyltransferase): DLAT.
4) Enzyme N6-(dihydrolipoyl)lysine <=> Enzyme N6-(lipoyl)lysine. Enzyme N6-(dihydrolipoyl)lysine + NAD+ <=> Enzyme N6-(lipoyl)lysine + NADH + H+ (R07618, EC 1.8.1.4). Catalysed by dihydrolipoyl dehydrogenase: DLD.

Further reactions:
* alpha-D-Glucose <=> beta-D-Glucose (R01602, EC 5.1.3.3). Catalysed by aldose 1-epimerase: GALM (100173004).
* beta-D-Glucose => beta-D-Glucose 6-phosphate. ATP + beta-D-Glucose <=> ADP + beta-D-Glucose 6-phosphate (R01600, EC 2.7.1.1, 2.7.1.2). Catalysed by hexokinase: HK2, HKDC1, HK3, HK1; glucokinase: GCK.
* beta-D-Glucose <=> beta-D-Glucose 6-phosphate. beta-D-Glucose + ADP <=> beta-D-Glucose 6-phosphate + AMP (R09086, EC 2.7.1.147). Catalysed by ADP-dependent glucokinase: ADPGK.
* alpha-D-Glucose 6-phosphate => alpha-D-Glucose. alpha-D-Glucose 6-phosphate + H2O <=> alpha-D-Glucose + Orthophosphate (R01788, EC 3.1.3.9). Catalysed by glucose-6-phosphatase: G6PC1 (100446540), G6PC2 (100453765), G6PC3 (100458617).
* alpha-D-Glucose 6-phosphate <=> beta-D-Glucose 6-phosphate (R02739, EC 5.3.1.9). Catalysed by glucose-6-phosphate isomerase: GPI.
* alpha-D-Glucose 6-phosphate <=> beta-D-Fructose 6-phosphate (R02740, EC 5.3.1.9). Catalysed by glucose-6-phosphate isomerase: GPI.
* 3-Phospho-D-glyceroyl phosphate <=> 2,3-Bisphospho-D-glycerate (R01662, EC 5.4.2.4). Catalysed by bisphosphoglycerate/phosphoglycerate mutase: BPGM.
* 2,3-Bisphospho-D-glycerate <=> 3-Phospho-D-glycerate. 2,3-Bisphospho-D-glycerate + Protein histidine <=> 3-Phospho-D-glycerate + Protein N(tau)-phospho-L-histidine (R01516, EC 5.4.2.11). Catalysed by bisphosphoglycerate/phosphoglycerate mutase: BPGM.
* 2,3-Bisphospho-D-glycerate => 2-Phospho-D-glycerate. 2,3-Bisphospho-D-glycerate + H2O <=> 2-Phospho-D-glycerate + Orthophosphate (R09532, EC 3.1.3.80). Catalysed by multiple inositol-polyphosphate phosphatase / 2,3-bisphosphoglycerate 3-phosphatase: MINPP1 (100173135).
* Acetate => Acetyl-CoA. ATP + Acetate + CoA <=> AMP + Diphosphate + Acetyl-CoA (R00235, EC 6.2.1.1). Catalysed by acetyl-CoA synthetase: ACSS1 (100447783), ACSS2 (100455504).
* Acetaldehyde <=> Acetate. Acetaldehyde + NAD+ + H2O <=> Acetate + NADH + H+ (R00710, EC 1.2.1.3). Catalysed by aldehyde dehydrogenase (NAD+): ALDH3A2 (100171557), ALDH2 (100171596), ALDH1B1 (100174654), ALDH1B1 (129047785); aldehyde dehydrogenase family 9 member A1: ALDH9A1 (100173126); aldehyde dehydrogenase family 7 member A1: ALDH7A1 (100461726), 100451192.
* Acetaldehyde <=> Acetate. Acetaldehyde + NADP+ + H2O <=> Acetate + NADPH + H+ (R00711, EC 1.2.1.5). Catalysed by aldehyde dehydrogenase (NAD(P)+): ALDH3A1 (100446485), ALDH3B1 (100450634), ALDH3B2 (100453112).
* (S)-Lactate <=> Pyruvate. (S)-Lactate + NAD+ <=> Pyruvate + NADH + H+ (R00703, EC 1.1.1.27). Catalysed by L-lactate dehydrogenase: LDHB (100453251), LDHAL6B (100439283), LDHA (100173786), LDHAL6A (100443907), 100455058, LDHC (100938339).
* Ethanol <=> Acetaldehyde. Ethanol + NADP+ <=> Acetaldehyde + NADPH + H+ (R00746, EC 1.1.1.2). Catalysed by alcohol dehydrogenase (NADP+): AKR1A1 (100173796).
* Ethanol <=> Acetaldehyde. Ethanol + NAD+ <=> Acetaldehyde + NADH + H+ (R00754, EC 1.1.1.1). Catalysed by S-(hydroxymethyl)glutathione dehydrogenase / alcohol dehydrogenase: ADH5 (100450815); alcohol dehydrogenase 1/7: ADH1A (100172370), 100451932, ADH7 (100454155), ADH1B (100452306); alcohol dehydrogenase 6: ADH6 (100173203); alcohol dehydrogenase 4: ADH4 (100451184).
* D-Glucose 1-phosphate <=> alpha-D-Glucose 6-phosphate (R00959, EC 5.4.2.2). Catalysed by phosphoglucomutase: PGM1 (100438793); phosphoglucomutase / phosphopentomutase: PGM2 (100190836).

Compounds on the reference map, across all species:
Pyruvate; Acetyl-CoA; D-Glucose; Acetate; Oxaloacetate; Thiamin diphosphate; Phosphoenolpyruvate; Acetaldehyde; D-Fructose 6-phosphate; D-Glucose 1-phosphate; Glycerone phosphate; D-Glyceraldehyde 3-phosphate; (S)-Lactate; 3-Phospho-D-glycerate; beta-D-Glucose; 3-Phospho-D-glyceroyl phosphate; alpha-D-Glucose; D-Fructose 1,6-bisphosphate; Ethanol; 2-Phospho-D-glycerate; alpha-D-Glucose 6-phosphate; 2,3-Bisphospho-D-glycerate; beta-D-Glucose 6-phosphate; Salicin; 2-(alpha-Hydroxyethyl)thiamine diphosphate; Arbutin; Arbutin 6-phosphate; Salicin 6-phosphate; Enzyme N6-(lipoyl)lysine; Enzyme N6-(dihydrolipoyl)lysine; [Dihydrolipoyllysine-residue acetyltransferase] S-acetyldihydrolipoyllysine

Modules complete in this genome:
* Glycolysis, core module involving three-carbon compounds (M00002)
* Gluconeogenesis, oxaloacetate => fructose-6P (M00003)
* Glycolysis (Embden-Meyerhof pathway), glucose => pyruvate (M00001)
* Pyruvate oxidation, pyruvate => acetyl-CoA (M00307)

Related pathways:
* Citrate cycle (TCA cycle); Pentose phosphate pathway; Starch and sucrose metabolism; Pyruvate metabolism; Propanoate metabolism
